Organism: Aurantimicrobium minutum KNC, genome GCF_002355535.1 (Actinomycetota); 11 of 16 orthologous groups of one pathway present.

- RsmA, 16S rRNA A1518 and A1519 N6-dimethyltransferase RsmA/KsgA/DIM1 (COG0030; EC 2.1.1.182): AUMI_RS05150 (WP_096382073.1, 278 aa)
- RsmB, 16S rRNA C967 or C1407 C5-methylase, RsmB/RsmF family (COG0144; EC 2.1.1.176): AUMI_RS02810 (WP_231951808.1, 469 aa)
- RsmC, 16S rRNA G1207 or 23S rRNA G1835 methylase RsmC/RlmG (COG2813; EC 2.1.1.172;EC 2.1.1.174): AUMI_RS01920 (WP_096380708.1, 206 aa), AUMI_RS07310 (WP_096382997.1, 386 aa)
- RsmD, 16S rRNA G966 N2-methylase RsmD (COG0742; EC 2.1.1.171): AUMI_RS01680 (WP_096380602.1, 188 aa)
- RsmE, 16S rRNA U1498 N3-methylase RsmE (COG1385; EC 2.1.1.193): AUMI_RS03210 (WP_096381250.1, 242 aa)
- RsmG, 16S rRNA G527 N7-methylase RsmG (COG0357; EC 2.1.1.170): AUMI_RS07145 (WP_096382919.1, 208 aa)
- RmsH, 16S rRNA C1402 N4-methylase RsmH (COG0275; EC 2.1.1.199): AUMI_RS01990 (WP_096380733.1, 317 aa)
- RsmI, 16S rRNA C1402 (ribose-2'-O) methylase RsmI (COG0313; EC 2.1.1.198): AUMI_RS05180 (WP_096382087.1, 271 aa)
- RimM, 16S rRNA maturation factor RimM (COG0806): AUMI_RS01750 (WP_231951794.1, 205 aa)
- RsuA, 16S rRNA U516 or 23S rRNA U2605 pseudouridylate synthase RsuA (COG1187; EC 5.4.99.19): AUMI_RS03590 (WP_231951869.1, 256 aa)
- YbeY, 16S rRNA maturation RNase YbeY (COG0319): AUMI_RS03195 (WP_096381244.1, 156 aa)
Not found in this genome: IMP4 (COG2136), Nop10 (COG2260), Tsr3 (COG2042), GAR1 (COG3277), RlmE (COG0293)

Pathway or system: 16S rRNA modification.
